Organism: Chelydra serpentina. Proteins placed by automatic annotation (unreviewed entries).

Sub-pathway: myo-inositol from D-glucose 6-phosphate
Step 1 of 2: inositol-3-phosphate synthase (EC 5.5.1.4). Genes: ENSCSRG00000002842.1 (A0A8C3XJE7)
  D-glucose 6-phosphate = 1D-myo-inositol 3-phosphate [RHEA:10716]
Step 2 of 2: inositol-phosphate phosphatase (EC 3.1.3.25). Genes: ENSCSRG00000016104.1 (A0A8C3XSP9)
  a myo-inositol phosphate + H2O = myo-inositol + phosphate [RHEA:24056]
Step 2 of 2: inositol-phosphate phosphatase (EC 3.1.3.25); D-galactose 1-phosphate phosphatase (EC 3.1.3.94). Genes: ENSCSRG00000003156.1 (A0A8C3RTH4)
  a myo-inositol phosphate + H2O = myo-inositol + phosphate [RHEA:24056]
  alpha-D-galactose 1-phosphate + H2O = D-galactose + phosphate [RHEA:29315]
  1D-myo-inositol 3-phosphate + H2O = myo-inositol + phosphate [RHEA:30739]
  alpha-D-glucose 1-phosphate + H2O = D-glucose + phosphate [RHEA:19933]
  adenosine 2'-phosphate + H2O = adenosine + phosphate [RHEA:37343]
  1D-myo-inositol 5-phosphate + H2O = myo-inositol + phosphate [RHEA:44156]
  1D-myo-inositol 2-phosphate + H2O = myo-inositol + phosphate [RHEA:44152]
  1D-myo-inositol 6-phosphate + H2O = myo-inositol + phosphate [RHEA:44160]
  1D-myo-inositol 1-phosphate + H2O = myo-inositol + phosphate [RHEA:27670]
  glycerol 2-phosphate + H2O = glycerol + phosphate [RHEA:13105]
  1D-myo-inositol 4-phosphate + H2O = myo-inositol + phosphate [RHEA:30735]
  D-glucose 6-phosphate + H2O = D-glucose + phosphate [RHEA:16689]
  beta-D-fructose 1-phosphate + H2O = D-fructose + phosphate [RHEA:35603]
  scyllo-inositol 1-phosphate + H2O = scyllo-inositol + phosphate [RHEA:82131]

Not placed at a step:
Other members. Genes: ISYNA1 (G0U57_009319, A0A8T1SGJ5)

Pathway: myo-inositol biosynthesis (polyol metabolism) in Chelydra serpentina.
